EMBL GEMs Suttonella ornithocola CCUG 49457: Arginine and proline metabolism
Organism: Suttonella ornithocola CCUG 49457
22 reactions and 21 genes.
The model file names no subsystems; reactions are grouped by the subsystem or pathway that their identifiers have in BiGG, VMH, KEGG or MetaCyc, so a group may be only a fragment of its pathway.

- 4-Aminobutanoate + 2-Oxoglutarate => L-Glutamate + Succinic semialdehyde in the cytosol. 4-aminobutyrate transaminase (EC 2.6.1.19), encoded by WP_072575781.1.
- Acetyl-CoA + L-Glutamate => N-Acetyl-L-glutamate + Coenzyme A + H+ in the cytosol. N-acetylglutamate synthase (EC 2.3.1.1), encoded by WP_072577240.1.
- N-Acetyl-L-glutamate + ATP => N-Acetyl-L-glutamyl 5-phosphate + ADP in the cytosol. Acetylglutamate kinase (EC 2.7.2.8), encoded by WP_072575767.1.
- N-Acetyl-L-glutamate 5-semialdehyde + Nicotinamide adenine dinucleotide phosphate + Phosphate <=> N-Acetyl-L-glutamyl 5-phosphate + H+ + Nicotinamide adenine dinucleotide phosphate - reduced in the cytosol. N-acetyl-g-glutamyl-phosphate reductase (EC 1.2.1.38), encoded by WP_072577073.1.
- N2-Acetyl-L-ornithine + 2-Oxoglutarate <=> N-Acetyl-L-glutamate 5-semialdehyde + L-Glutamate in the cytosol. Acetylornithine transaminase (EC 2.6.1.11), encoded by WP_072575781.1.
- N-Acetyl-L-glutamate 5-semialdehyde + H2O => Acetate + L-Glutamate 5-semialdehyde in the cytosol. N-acetylornithine deacetylase, encoded by WP_072575609.1.
- L-Glutamate 5-semialdehyde => 1-Pyrroline-5-carboxylate + H+ + H2O in the cytosol. L-glutamate 5-semialdehyde dehydratase (spontaneous), spontaneous (no gene).
- 1-Pyrroline-5-carboxylate + 2 H2O + Nicotinamide adenine dinucleotide => L-Glutamate + H+ + Nicotinamide adenine dinucleotide - reduced in the cytosol. 1-pyrroline-5-carboxylate dehydrogenase (EC 1.5.1.12), encoded by WP_072576021.1.
- ATP + L-Glutamate => ADP + L-Glutamate 5-phosphate in the cytosol. Glutamate 5-kinase (EC 2.7.2.11), encoded by WP_072575827.1.
- L-Glutamate 5-phosphate + H+ + Nicotinamide adenine dinucleotide phosphate - reduced => L-Glutamate 5-semialdehyde + Nicotinamide adenine dinucleotide phosphate + Phosphate in the cytosol. Glutamate-5-semialdehyde dehydrogenase (EC 1.2.1.41), encoded by WP_072577090.1.
- 1-Pyrroline-5-carboxylate + 2 H+ + Nicotinamide adenine dinucleotide phosphate - reduced => Nicotinamide adenine dinucleotide phosphate + L-Proline in the cytosol. Pyrroline-5-carboxylate reductase (EC 1.5.1.2), encoded by WP_072576406.1.
- Flavin adenine dinucleotide oxidized + L-Proline => 1-Pyrroline-5-carboxylate + Flavin adenine dinucleotide reduced + H+ in the cytosol. Proline dehydrogenase (EC 1.5.99.8), encoded by WP_072576021.1.
- N2-Acetyl-L-ornithine + H2O => Acetate + Ornithine in the cytosol. Acetylornithine deacetylase (EC 3.5.1.16), encoded by WP_072575609.1.
- Carbamoyl phosphate + Ornithine <=> L-Citrulline + H+ + Phosphate in the cytosol. Ornithine carbamoyltransferase (EC 2.1.3.3), encoded by WP_072575950.1.
- L-Aspartate + ATP + L-Citrulline => AMP + N(omega)-(L-Arginino)succinate + H+ + Diphosphate in the cytosol. Argininosuccinate synthase (EC 6.3.4.5), encoded by WP_072577632.1.
- N(omega)-(L-Arginino)succinate <=> L-Arginine + Fumarate in the cytosol. Argininosuccinate lyase (EC 4.3.2.1), encoded by WP_072575603.1 or WP_072577632.1.
- L-Arginine + H+ => Agmatine + CO2 in the cytosol. Arginine decarboxylase (EC 4.1.1.19), encoded by WP_072576796.1.
- Agmatine + H2O => Putrescine + Urea in the cytosol. Agmatinase (EC 3.5.3.11), encoded by WP_072576808.1.
- Ornithine => Ammonium + L-Proline in the cytosol. Ornithine cyclodeaminase (EC 4.3.1.12), encoded by WP_072577327.1.
- 2-Oxoglutarate + Ornithine => L-Glutamate + L-Glutamate 5-semialdehyde in the cytosol. Ornithine transaminase (EC 2.6.1.13), encoded by WP_072575781.1.
- H2O + L-Prolinylglycine => Glycine + L-Proline in the cytosol. Aminopeptidase (pro-gly), encoded by WP_072575578.1 or WP_072575895.1 or WP_072576594.1.
- 2 ATP + L-Glutamine + H2O + Bicarbonate => 2 ADP + Carbamoyl phosphate + L-Glutamate + 2 H+ + Phosphate in the cytosol. Carbamoyl-phosphate synthase (glutamine-hydrolysing) (EC 6.3.5.5), encoded by WP_072576348.1 or WP_072576415.1 or WP_072576417.1 or (WP_072576415.1 and WP_072576417.1).